Siroheme biosynthesis in Wenyingzhuangia marina

Class: Porphyrin-containing compound metabolism. Proteins placed by automatic annotation (unreviewed entries).

Sub-pathway: sirohydrochlorin from precorrin-2
Step 1 of 1: precorrin-2 dehydrogenase (EC 1.3.1.76). Genes: SAMN05444281_2408 (A0A1M5WGL6)
  precorrin-2 + NAD(+) = sirohydrochlorin + NADH + 2 H(+) [RHEA:15613]
